Organism: Quercus suber
Source: CorkoakCyc enzyme list, placed on PMN pathways by enzyme name (computationally predicted pathway/genome database)

Steps:
1. β-D-fructofuranose 6-phosphate <=> α-D-glucose 6-phosphate (EC 5.3.1.9)
   enzyme: glucose-6-phosphate isomerase, encoded by LOC112004913, LOC112026962, LOC112026967, LOC111983306
2. D-glucopyranose 6-phosphate <=> α-D-glucopyranose 1-phosphate (EC 5.4.2.2)
   enzyme: phosphoglucomutase, encoded by LOC111991647, LOC112021148, LOC112021774, LOC111995532, LOC112029192, LOC112032857, LOC111998489
3. H+ + α-D-glucopyranose 1-phosphate + ATP => ADP-α-D-glucose + diphosphate (EC 2.7.7.27)
   enzyme: glucose-1-phosphate adenylyltransferase, encoded by LOC112041088, LOC112022302, LOC112007588, LOC112024059, LOC112024621, LOC112026018
4. ADP-α-D-glucose + a (1→4)-α-D-glucan => ADP + a (1→4)-α-D-glucan (EC 2.4.1.21)
   enzyme: glycogen synthase, encoded by LOC112024317, LOC112032538, LOC112011941, LOC112034608, LOC111999491, LOC111986618, LOC111986619, LOC112037112
5. a (1→4)-α-D-glucan => a (1,6)-α-D-glucosyl-(1,4)-α-glucan (EC 2.4.1.18)
   enzyme: 1,4-alpha-glucan branching enzyme, encoded by LOC112026262, LOC112009742, LOC112010116, LOC112012245, LOC112034613, LOC112013021
6. n (1,6)-α-D-glucosyl-(1,4)-α-glucan + n H2O => n maltooligosaccharide + n (1,6)-α-D-glucosyl-(1,4)-α-glucan (EC 3.2.1.68)
   enzyme: Isoamylase, encoded by LOC111984545, LOC111984567, LOC111985013, LOC111985015, LOC111998769
7. n (1,6)-α-D-glucosyl-(1,4)-α-glucan => n amylopectin (location: chloroplast stroma)
   no enzyme is linked to this step in the database
8. ADP-α-D-glucose + n (1→4)-α-D-glucan => ADP + n α-amylose (EC 2.4.1.242)
   no enzyme is linked to this step in the database
   follows step 4
9. n α-amylose => n amylopectin (EC 2.4.1.18)
   no enzyme is linked to this step in the database
10. n amylopectin + α-amylose => n starch
   no enzyme is linked to this step in the database
   follows step 8, 7

Genes (36): LOC112004913, LOC112026962, LOC112026967, LOC111983306, LOC111991647, LOC112021148, LOC112021774, LOC111995532, LOC112029192, LOC112032857, LOC111998489, LOC112041088, LOC112022302, LOC112007588, LOC112024059, LOC112024621, LOC112026018, LOC112024317, LOC112032538, LOC112011941, LOC112034608, LOC111999491, LOC111986618, LOC111986619, LOC112037112, LOC112026262, LOC112009742, LOC112010116, LOC112012245, LOC112034613, LOC112013021, LOC111984545, LOC111984567, LOC111985013, LOC111985015, LOC111998769

Pathway name: starch biosynthesis

Identifier: PWY-622
Pathway class: Glycogen and Starch Biosynthesis
Part of: superpathway of sucrose and starch metabolism I (non-photosynthetic tissue)
Linked pathways: 3-phospho-D-glycerate -> Calvin-Benson-Bassham cycle; β-D-fructofuranose 6-phosphate -> Calvin-Benson-Bassham cycle; starch -> starch degradation II
Expected taxonomic range: Rhodophyta; Cyanobacteriota; Viridiplantae
Evidence in the reference record: experimental
References: PMID 10929100, 18400487, 23393426, 18815382, 11208806, 21185717, 12239416

Summary (from the reference record of this pathway):
General Background Glycogen and starch, megadalton-sized glucose polymers, are the major reservoir of readily available energy and carbon compounds in most living organisms, ranging from archaea, eubacteria and yeasts, up to higher eukaryotes including plants and animals. Only parasites seem to lack enzymes for the metabolism of these compounds [PMID 12175798]. The linkages between the glucose units in glycogen are comprised of approximately 90% α-1,4 linkages, with the remainder being α-1,6 branch glucosyl linkages. The average chain length is about 12 to 14 glucose units. T he structure of starch in higher plants differs from that of glycogen in animals and bacteria in that amylopectin, a major component of starch, has a highly organized structure designated as tandem-cluster structure, in which the structural unit clusters are tandem-linked to form amylopectin molecules. The tandem-cluster structure of amylopectin is considered to be synthesized by concerted reactions catalyzed by three classes of enzymes, i.e. starch synthase, starch branching enzyme and starch debranching enzyme, each of which is composed of multiple isozymes having different contribution to the cluster structure. In contrast, it is generally accepted that glycogen can be synthesized by a single form of glycogen synthase and glycogen branching enzyme in animals and bacteria. Glycogen and starch synthases are classified in two large and distinct famillies: the mammalian and yeast enzymes utilize UDP-α-D-glucose as the glucosyl group donor (see glycogen biosynthesis), while bacterial and plant enzymes prefer ADP-α-D-glucose (see glycogen biosynthesis I (from ADP-D-Glucose) and starch biosynthesis). It has been reported that cyanobacteria synthesize glycogen while red algae produce floridean-starch with structure that is intermediate between starch and glycogen, and that green algae accumulate amylopectin-like polysaccharides. However, some cyanobacteria have distinct α-polyglucans (which were designated as semi-amylopectin), making them a transition point between glycogen and starch biosynthesis [PMID 15695453]. About This Pathway Starch is an α-glucan. Its counter part in animals is glycogen. There are two types of starch: amylose and amylopectin. Amylose contains up to several thousand α-glucosyl units linked almost exclusively in α(1->4) linkage with very few branches of α(1->6) linkage. Amylose accounts for 30% of starch. Amylopectin, on the other hand is a much more branched molecule and contains up to several million glucosyl residues. Amylopectin accounts for 70% of starch. Starch is synthesized in plastids, including chloroplasts in photosynthetic tissues and amyloplasts in non-photosynthetic tissues such as seeds, roots, and tubers. Starch synthesized in chloroplasts of photosynthetic tissues is degraded to hexoses during the dark period. The derived hexoses are exported to the cytosol and used in sucrose synthesis. But the majority of hexoses derived from starch degradation are converted to triose phosphate which is then transported to the cytosol for sucrose synthesis. Sucrose can be readily transported to non-photosynthetic tissues to support plant growth or for starch synthesis in amyloplasts. The starch biosynthesis pathway depicted here includes both chloroplast and amyloplast pathways. The starting point for chloroplast pathway is fructose-6-phosphate, a product of photosynthetic carbon fixation. The starting point for amyloplast pathway is glucose-1-phosphate, a product of sucrose degradation. Studies from potato, pea, and maize indicate that glucose-6-phosphate, in addition to glucose-1-phosphate, can be imported into the amyloplast and can serve as the starting point for starch biosynthesis [PMID 10929100].
